Organism: Calamus simplicifolius
Source: MapMan bin assignment (PLAZA 5.0)

Genes assigned to this bin (3):
- CALSI_Maker00013217
- CALSI_Maker00040490
- CALSI_Maker00048619

MapMan bin: Carbohydrate metabolism > galactose metabolism > D-galactokinase
Identifier: 3.7.1
Parent bin: Carbohydrate metabolism > galactose metabolism
